L-tyrosine biosynthesis in Ruania alkalisoli

Class: Amino-acid biosynthesis. Proteins placed by automatic annotation (unreviewed entries).

Sub-pathway: (4-hydroxyphenyl)pyruvate from prephenate (NAD(+) route)
Step 1 of 1: prephenate dehydrogenase (EC 1.3.1.12). Genes: IM660_09200 (A0A7M1SZI4)
  prephenate + NAD(+) = 3-(4-hydroxyphenyl)pyruvate + CO2 + NADH [RHEA:13869]
